Organism: Kwoniella heveanensis BCC8398. Proteins placed by automatic annotation (unreviewed entries).

Sub-pathway: L-alanine and anthranilate from L-kynurenine
Step 1 of 1: kynureninase (EC 3.7.1.3). Genes: BNA5 (I316_05491, A0A1B9GPW0)
  L-kynurenine + H2O = anthranilate + L-alanine + H(+) [RHEA:16813]
  3-hydroxy-L-kynurenine + H2O = 3-hydroxyanthranilate + L-alanine + H(+) [RHEA:25143]

Pathway: L-kynurenine degradation (amino-acid degradation) in Kwoniella heveanensis BCC8398.
